MapMan bin: Protein homeostasis > ubiquitin-proteasome system > ubiquitin-fold protein deconjugation > RUB deconjugation > deneddylase activities
Species: Malus domestica
Database: MapMan bin assignment (PLAZA 5.0)
Identifier: 19.2.3.3.2
Parent bin: Protein homeostasis > ubiquitin-proteasome system > ubiquitin-fold protein deconjugation > RUB deconjugation
Child terms with annotated genes: Protein homeostasis > ubiquitin-proteasome system > ubiquitin-fold protein deconjugation > RUB deconjugation > deneddylase activities > hydrolase (UCH1/2) (3); Protein homeostasis > ubiquitin-proteasome system > ubiquitin-fold protein deconjugation > RUB deconjugation > deneddylase activities > hydrolase (UCH3) (2); Protein homeostasis > ubiquitin-proteasome system > ubiquitin-fold protein deconjugation > RUB deconjugation > deneddylase activities > deneddylase (DEN1) (3)

Protein homeostasis > ubiquitin-proteasome system > ubiquitin-fold protein deconjugation > RUB deconjugation > deneddylase activities > hydrolase (UCH1/2) (3):
MD09G1273300 MD13G1018500 MD16G1016200

Protein homeostasis > ubiquitin-proteasome system > ubiquitin-fold protein deconjugation > RUB deconjugation > deneddylase activities > hydrolase (UCH3) (2):
- MD06G1051100
- MD04G1057500

Protein homeostasis > ubiquitin-proteasome system > ubiquitin-fold protein deconjugation > RUB deconjugation > deneddylase activities > deneddylase (DEN1) (3):
MD00G1127100, MD09G1211300, MD11G1123000
